Upstream protein: Sfrp2
Organism: Mus musculus (translated from human by orthology)
Modification: phosphorylation
Evidence: text mining, prediction, high-throughput screens or automatic expansion of pathway diagrams; not curated as such by hand; the effect may be indirect
Protein name: Secreted frizzled-related protein 2

Proteins and sites reported downstream:
Gsk3b: Ser9 [REACH; PMID 26763443]